Urea degradation in Microbispora rosea

Class: Nitrogen metabolism. Proteins placed by automatic annotation (unreviewed entries).

Sub-pathway: CO(2) and NH(3) from urea (urease route)
Step 1 of 1: urease (EC 3.5.1.5). Genes: ureA (SAMN05421833_117109, A0A1N7ECR9), ureC (SAMN05421833_117107, A0A1N7ECT3), ureB (SAMN05421833_117108, A0A1N7ECV5)
  urea + 2 H2O + H(+) = hydrogencarbonate + 2 NH4(+) [RHEA:20557]
